Organism: Cnemophilus loriae. Proteins placed by automatic annotation (unreviewed entries).

Member: small monomeric GTPase (EC 3.6.5.2). Genes: Rab40c (CNELOR_R08134, A0A7K8AWY2)
  GTP + H2O = GDP + phosphate + H(+) [RHEA:19669]
Other members. Genes: Tiparp (CNELOR_R12960, A0A7K8A8P1), Wsb1 (CNELOR_R12456, A0A7K8A8X4), Asb18 (CNELOR_R10483, A0A7K8A938), Klhl22 (CNELOR_R13704, A0A7K8A985), Cul4b (CNELOR_R02106, A0A7K8A9T8), Siah1 (CNELOR_R12681, A0A7K8A9U5), Fbxo45 (CNELOR_R06158, A0A7K8AAN5), Klhl25 (CNELOR_R11297, A0A7K8AAP3), Cul3 (CNELOR_R11725, A0A7K8ABE4), Anapc16 (CNELOR_R05304, A0A7K8ABP1), Socs3 (CNELOR_R14058, A0A7K8AC87), Rnf185 (CNELOR_R13690, A0A7K8ACH4), Spop (CNELOR_R07261, A0A7K8ACH5), Hectd1 (CNELOR_R08437, A0A7K8ACW8), Fbxo31 (CNELOR_R00201, A0A7K8AD46), Crbn (CNELOR_R11609, A0A7K8AD96), Mylip (CNELOR_R14341, A0A7K8ADA6), Cul2 (CNELOR_R08613, A0A7K8ADH6), Mib1 (CNELOR_R01753, A0A7K8ADT1), Rnf166 (CNELOR_R06818, A0A7K8AE21), Klhl21 (CNELOR_R06496, A0A7K8AEH0), Rnf138 (CNELOR_R14586, A0A7K8AEU4), Socs5 (CNELOR_R00316, A0A7K8AFB6), Dtx2 (CNELOR_R00619, A0A7K8AFR6), Klhl36 (CNELOR_R03134, A0A7K8AG94), Wsb2 (CNELOR_R12483, A0A7K8AHG7), Cblb (CNELOR_R09603, A0A7K8AHQ1), Klhl3 (CNELOR_R07593, A0A7K8AJS6), Trip12 (CNELOR_R02655, A0A7K8AKN4), Asb16 (CNELOR_R15202, A0A7K8AKN9), Cbll1 (CNELOR_R12953, A0A7K8AKV6), Asb7 (CNELOR_R00295, A0A7K8AL81), Asb1 (CNELOR_R01410, A0A7K8ALE4), Rnf182_0 (CNELOR_R03979, A0A7K8ALI8), Rnf146 (CNELOR_R01636, A0A7K8ALK1), Rnf152 (CNELOR_R06389, A0A7K8AMB8), Anapc2 (CNELOR_R09756, A0A7K8AMD4), Smurf1 (CNELOR_R04988, A0A7K8AMQ3), Nedd4l (CNELOR_R08319, A0A7K8ANA6), Dtx1 (CNELOR_R01348, A0A7K8AP21), March11 (CNELOR_R02236, A0A7K8APQ9), Socs4 (CNELOR_R11520, A0A7K8AQG7), Prkn (CNELOR_R01211, A0A7K8AQR2), Ubr2 (CNELOR_R08938, A0A7K8AR41), Uhrf1 (CNELOR_R14861, A0A7K8ARD8), Cbl (CNELOR_R02523, A0A7K8ARM7), Asb5 (CNELOR_R09293, A0A7K8ARQ9), Socs1_0 (CNELOR_R02251, A0A7K8ARY7), Asb10 (CNELOR_R12606, A0A7K8AS73), Spsb3 (CNELOR_R08142, A0A7K8ASJ2), Cish (CNELOR_R04081, A0A7K8ASM5), Uba6 (CNELOR_R12434, A0A7K8ASP0), Dtx3l_0 (CNELOR_R07534, A0A7K8AT03), Ubac1 (CNELOR_R13732, A0A7K8ATT9), Rnf43 (CNELOR_R02545, A0A7K8AUH3), Fbxo25 (CNELOR_R14238, A0A7K8AV77), Prpf19 (CNELOR_R00609, A0A7K8AV80), Ddb1 (CNELOR_R00611, A0A7K8AVH2), Znrf3 (CNELOR_R10183, A0A7K8AVM4), Asb4 (CNELOR_R02160, A0A7K8AVS6), Rnf114 (CNELOR_R11360, A0A7K8AW96), Fbxo32 (CNELOR_R14473, A0A7K8AWF9), Rad18 (CNELOR_R12791, A0A7K8AWR2), Rnf2 (CNELOR_R06694, A0A7K8AXL7), Siah3 (CNELOR_R08298, A0A7K8AXT2), Socs7 (CNELOR_R14822, A0A7K8AYY6), Asb9 (CNELOR_R06470, A0A7K8AZ34), Ubr1 (CNELOR_R06540, A0A7K8AZA0), Sh3rf1 (CNELOR_R08417, A0A7K8B0L2), Smurf2 (CNELOR_R07671, A0A7K8B0Y0), Asb6 (CNELOR_R00252, A0A7K8B0Y1), Siah2 (CNELOR_R13936, A0A7K8B114), Klhl17 (CNELOR_R05419, A0A7K8B136), Asb3 (CNELOR_R14533, A0A7K8B1Q6), Ube4b (CNELOR_R03414, A0A7K8B2I9), Itch (CNELOR_R04175, A0A7K8B3Q6), Fbxo5 (CNELOR_R03539, A0A7K8B3X4), Traf6 (CNELOR_R02316, A0A7K8B4D4), Fbxo43 (CNELOR_R01794, A0A7K8B4F9), Uhrf2 (CNELOR_R07404, A0A7K8B4X6), Asb11 (CNELOR_R06480, A0A7K8B4Z2), Dtx3l_1 (CNELOR_R11734, A0A7K8B552), Hecw1 (CNELOR_R01129, A0A7K8B5S1), Cul1 (CNELOR_R13725, A0A7K8B640), Kctd21 (CNELOR_R08154, A0A7K8B668), Ube4a (CNELOR_R11209, A0A7K8B6Q1), Klhl15 (CNELOR_R08007, A0A7K8B721), Socs6 (CNELOR_R14870, A0A7K8B750), Dtx4 (CNELOR_R06937, A0A7K8B7R6), Spsb1_1 (CNELOR_R03419, A0A7K8B851), Asb8 (CNELOR_R05369, A0A7K8B8S4), March4 (CNELOR_R07950, A0A7K8B9K2), Nedd4 (CNELOR_R03171, A0A7K8B9Z6), Asb12 (CNELOR_R09590, A0A7K8BA73), Socs2 (CNELOR_R11788, A0A7K8BAD4), Asb2 (CNELOR_R13293, A0A7K8BB69), Mkrn1_1 (CNELOR_R03926, A0A7K8BBV3), Neurl2 (CNELOR_R12238, A0A7K8BC13), Rnf182_1 (CNELOR_R07565, A0A7K8BCC1), Ltn1_0 (CNELOR_R04223, A0A7K8BCC3), Asb14 (CNELOR_R13025, A0A7K8BCQ7), Ltn1_1 (CNELOR_R04224, A0A7K8BE64), Cul4a (CNELOR_R11150, A0A7K8BEV8)

Pathway: protein ubiquitination (protein modification) in Cnemophilus loriae.
